Protein processing in endoplasmic reticulum - Clostridium cf. saccharolyticum K10
KEGG pathway cso04141
Organism: Clostridium cf. saccharolyticum K10 (Prokaryotes > Bacteria > Clostridia > Lacrimispora)
Genes are placed on KEGG's reference pathway by orthology. The organism may not use every step.
Class: Genetic Information Processing > Folding, sorting and degradation

[Genes]
- CLS_14610: Molecular chaperone, HSP90 family [K04079]
- CLS_08520: heat shock protein Hsp20 [K13993]
- CLS_09990: Molecular chaperone (small heat shock protein) [K13993]
